Nitrate reduction (assimilation) in Seonamhaeicola aphaedonensis

Class: Nitrogen metabolism. Proteins placed by automatic annotation (unreviewed entries).

Member: nitrite reductase (cytochrome; ammonia-forming) (EC 1.7.2.2). Genes: nrfA (DFQ02_10421, A0A3D9HFC7)
  6 Fe(III)-[cytochrome c] + NH4(+) + 2 H2O = 6 Fe(II)-[cytochrome c] + nitrite + 8 H(+) [RHEA:13089]
Other members. Genes: DFQ02_10940 (A0A3D9H5Z0)
